# Glycerophospholipid metabolism - Bacillus toyonensis
KEGG pathway bty00564
Organism: Bacillus toyonensis (Prokaryotes > Bacteria > Bacilli > Bacillus)
Genes are placed on KEGG's reference pathway by orthology. The organism may not use every step.
Class: Metabolism > Lipid metabolism

Phosphatidylethanolamine (PE) biosynthesis, PA => PS => PE (module M00093, complete in this genome):
Step 1: Phosphatidate => CDP-diacylglycerol. CTP + Phosphatidate <=> Diphosphate + CDP-diacylglycerol (R01799, EC 2.7.7.41). Catalysed by phosphatidate cytidylyltransferase: Btoyo_1057.
Step 2: CDP-diacylglycerol => Phosphatidylserine. CDP-diacylglycerol + L-Serine <=> CMP + Phosphatidylserine (R01800, EC 2.7.8.8). Catalysed by CDP-diacylglycerol---serine O-phosphatidyltransferase: Btoyo_3639, Btoyo_4058.
Step 3: Phosphatidylserine => Phosphatidylethanolamine. Phosphatidylserine <=> Phosphatidylethanolamine + CO2 (R02055, EC 4.1.1.65). Catalysed by phosphatidylserine decarboxylase: Btoyo_1578.

Further reactions:
1,2-Diacyl-sn-glycerol => Phosphatidate. ATP + 1,2-Diacyl-sn-glycerol <=> ADP + Phosphatidate (R02240, EC 2.7.1.107). Catalysed by diacylglycerol kinase (ATP): Btoyo_3035.
Phosphatidylcholine => Choline phosphate + 1,2-Diacyl-sn-glycerol. Phosphatidylcholine + H2O <=> 1,2-Diacyl-sn-glycerol + Choline phosphate (R01312, EC 3.1.4.3). Catalysed by phospholipase C: Btoyo_3350, Btoyo_4468.
sn-Glycero-3-phosphocholine => sn-Glycerol 3-phosphate + Choline. sn-Glycero-3-phosphocholine + H2O <=> Choline + sn-Glycerol 3-phosphate (R01030, EC 3.1.4.46). Catalysed by glycerophosphoryl diester phosphodiesterase: Btoyo_0718, Btoyo_1411, Btoyo_2570, Btoyo_3268.
sn-Glycerol 3-phosphate <=> Glycerone phosphate. sn-Glycerol 3-phosphate + NAD+ <=> Glycerone phosphate + NADH + H+ (R00842, EC 1.1.1.94). Catalysed by glycerol-3-phosphate dehydrogenase (NAD(P)+): Btoyo_4142.
1-Acyl-sn-glycerol 3-phosphate => Phosphatidate. Phosphatidate + CoA <=> 1-Acyl-sn-glycerol 3-phosphate + Acyl-CoA (R02241, EC 2.3.1.51). Catalysed by 1-acyl-sn-glycerol-3-phosphate acyltransferase: Btoyo_2907, Btoyo_4825.
sn-Glycerol 1-phosphate => Heptaprenylglyceryl phosphate. sn-Glycerol 1-phosphate + all-trans-Heptaprenyl diphosphate <=> Heptaprenylglyceryl phosphate + Diphosphate (R12699, EC 2.5.1.-). Catalysed by heptaprenylglyceryl phosphate synthase: Btoyo_3017.
Heptaprenylglycerol => Diacetylheptaprenylglycerol. Heptaprenylglycerol + 2 Acetyl-CoA <=> Diacetylheptaprenylglycerol + 2 CoA (R12701, EC 2.3.1.-). Catalysed by heptaprenylglycerol acetyltransferase: Btoyo_2364.
sn-Glycerol 3-phosphate <=> Glycerone phosphate. sn-Glycerol 3-phosphate + NADP+ <=> Glycerone phosphate + NADPH + H+ (R00844, EC 1.1.1.94). Catalysed by glycerol-3-phosphate dehydrogenase (NAD(P)+): Btoyo_4142.
sn-Glycerol 3-phosphate <=> Glycerone phosphate. sn-Glycerol 3-phosphate + FAD <=> Glycerone phosphate + FADH2 (R00848, EC 1.1.5.3). Catalysed by glycerol-3-phosphate dehydrogenase: Btoyo_3699.
sn-Glycerol 3-phosphate => 1-Acyl-sn-glycerol 3-phosphate. Acyl phosphate + sn-Glycerol 3-phosphate <=> 1-Acyl-sn-glycerol 3-phosphate + Orthophosphate (R12241, EC 2.3.1.275). Catalysed by acyl phosphate:glycerol-3-phosphate acyltransferase: Btoyo_0815.
Phosphatidylethanolamine => Ethanolamine phosphate + 1,2-Diacyl-sn-glycerol. Phosphatidylethanolamine + H2O <=> 1,2-Diacyl-sn-glycerol + Ethanolamine phosphate (R02052, EC 3.1.4.3). Catalysed by phospholipase C: Btoyo_3350, Btoyo_4468.
sn-Glycero-3-phosphoethanolamine => Ethanolamine + sn-Glycerol 3-phosphate. sn-Glycero-3-phosphoethanolamine + H2O <=> Ethanolamine + sn-Glycerol 3-phosphate (R01470, EC 3.1.4.46). Catalysed by glycerophosphoryl diester phosphodiesterase: Btoyo_0718, Btoyo_1411, Btoyo_2570, Btoyo_3268.
CDP-diacylglycerol => Phosphatidylglycerophosphate. CDP-diacylglycerol + sn-Glycerol 3-phosphate <=> CMP + Phosphatidylglycerophosphate (R01801, EC 2.7.8.5). Catalysed by CDP-diacylglycerol---glycerol-3-phosphate 3-phosphatidyltransferase: Btoyo_1018.
Phosphatidylglycerophosphate => Phosphatidylglycerol. Phosphatidylglycerophosphate + H2O <=> Phosphatidylglycerol + Orthophosphate (R02029, EC 3.1.3.27). Catalysed by phosphatidylglycerophosphatase: Btoyo_1576.
Phosphatidylglycerol => 1,2-Diacyl-sn-glycerol + 1,2-Diacyl-sn-glycerol. Phosphatidylglycerol + H2O <=> 1,2-Diacyl-sn-glycerol + sn-Glycerol 3-phosphate (R02027, EC 3.1.4.3). Catalysed by phospholipase C: Btoyo_3350, Btoyo_4468.
Phosphatidylglycerol => Cardiolipin. 2 Phosphatidylglycerol <=> Cardiolipin + Glycerol (R07390, EC 2.7.8.-). Catalysed by cardiolipin synthase A/B: Btoyo_2548, Btoyo_3300, Btoyo_3831, Btoyo_4368, Btoyo_4610.

Other genes on the map:
Lysophospholipase (Btoyo_1995): Monoglyceride lipase; putative [K01048; EC 3.1.1.5]

Compounds on the reference map, across all species:
Acyl-CoA; L-Serine; Acetaldehyde; sn-Glycerol 3-phosphate; Glycerone phosphate; Choline; Phosphatidylcholine; Ethanolamine; CDP-diacylglycerol; CDP-choline; Phosphatidylglycerol; Ethanolamine phosphate; Phosphatidylethanolamine; Phosphatidate; CDP-glycerol; CDP-ethanolamine; Choline phosphate; sn-Glycerol 1-phosphate; 1,2-Diacyl-sn-glycerol; sn-Glycero-3-phosphocholine; 1-Acyl-sn-glycerol 3-phosphate; 1-Phosphatidyl-D-myo-inositol; N-Methylethanolamine phosphate; sn-Glycero-3-phosphoethanolamine; Phosphatidyl-N-methylethanolamine; Acetylcholine; Phosphatidylserine; Acylglycerone phosphate; 1-Acylglycerophosphoinositol; L-Serine-phosphoethanolamine; Phosphatidylglycerophosphate; 2-Acyl-sn-glycerol 3-phosphate; 1-Acyl-sn-glycero-3-phosphocholine; 2-Acyl-sn-glycero-3-phosphocholine; Phosphatidyl-N-dimethylethanolamine; 1-Acyl-sn-glycero-3-phosphoethanolamine; 3-(O-Geranylgeranyl)-sn-glycerol 1-phosphate; 2,3-Bis-(O-geranylgeranyl)-sn-glycerol 1-phosphate; 2-Acyl-sn-glycero-3-phosphoethanolamine; 2-Acyl-sn-glycero-3-phosphoserine; Aminoacyl-phosphatidylglycerol; Cardiolipin; Triethanolamine; Diethanolamine; Phosphodimethylethanolamine; CDP-2,3-bis-(O-geranylgeranyl)-sn-glycerol; 1-Acyl-sn-glycero-3-phosphoserine; 1-Acyl-sn-glycero-3-phosphoglycerol; Monolysocardiolipin; Diacylglycerylhomoserine; Diacylglyceryl-N,N,N-trimethylhomoserine; 2,3-Bis-(O-geranylgeranyl)-sn-glycero-1-phospho-L-serine; 2,3-Bis-(O-phytanyl)-sn-glycerol 1-phosphate; Heptaprenylglyceryl phosphate; Heptaprenylglycerol; Diacetylheptaprenylglycerol

Modules complete in this genome:
Phosphatidylethanolamine (PE) biosynthesis, PA => PS => PE (M00093)

Related pathways:
Glycolysis / Gluconeogenesis; Glycine, serine and threonine metabolism; Glycerolipid metabolism; Inositol phosphate metabolism; Pyruvate metabolism
